alpha-linolenic (omega3) and linoleic (omega6) acid metabolism

Organism: Plasmodium falciparum
Source: Reactome R-PFA-2046104; GO: unsaturated fatty acid metabolic process (GO:0033559)

Inferred computationally, by protein orthology, from the curated human pathway; names of forms and residue numbers follow that pathway's proteins.

PMID: 16828546, 10903473, 12324224

Parent pathway: Fatty acid metabolism
Sub-pathways:
- Linoleic acid (LA) metabolism
- alpha-linolenic acid (ALA) metabolism

Genes (sub-pathways included) (4): PF3D7_0109300, PF3D7_0525100, PF3D7_0605900, PF3D7_0920000